Urea cycle in Metarhizium guizhouense ARSEF 977

Class: Nitrogen metabolism. Proteins placed by automatic annotation (unreviewed entries).

Sub-pathway: L-ornithine and urea from L-arginine
Step 1 of 1: arginase (EC 3.5.3.1). Genes: MGU_04735 (A0A0B4GMC2)
  L-arginine + H2O = urea + L-ornithine [RHEA:20569]
